L-valine biosynthesis in Thiohalospira halophila DSM 15071

Class: Amino-acid biosynthesis. Proteins placed by automatic annotation (unreviewed entries).

Sub-pathway: L-valine from pyruvate
Step 1 of 4: acetolactate synthase (EC 2.2.1.6). Genes: SAMN05660831_01084 (A0A1I1QB79), SAMN05660831_01083 (A0A1I1QIV9)
  2 pyruvate + H(+) = (2S)-2-acetolactate + CO2 [RHEA:25249]
Step 2 of 4: ketol-acid reductoisomerase (NADP(+)) (EC 1.1.1.86); ketol-acid reductoisomerase [NAD(P)(+)] (EC 1.1.1.383). Genes: ilvC (SAMN05660831_01085, A0A1I1QIZ6)
  (2R)-2,3-dihydroxy-3-methylbutanoate + NADP(+) = (2S)-2-acetolactate + NADPH + H(+) [RHEA:22068]
  (2R,3R)-2,3-dihydroxy-3-methylpentanoate + NADP(+) = (S)-2-ethyl-2-hydroxy-3-oxobutanoate + NADPH + H(+) [RHEA:13493]
Step 3 of 4: dihydroxy-acid dehydratase (EC 4.2.1.9). Genes: ilvD (SAMN05660831_00577, A0A1I1P3H9), ilvD (SAMN05660831_01744, A0A1I1ST30)
  (2R)-2,3-dihydroxy-3-methylbutanoate = 3-methyl-2-oxobutanoate + H2O [RHEA:24809]
  (2R,3R)-2,3-dihydroxy-3-methylpentanoate = (S)-3-methyl-2-oxopentanoate + H2O [RHEA:27694]
Step 4 of 4: branched-chain-amino-acid transaminase (EC 2.6.1.42). Genes: ilvE (SAMN05660831_02395, A0A1I1VN47)
  L-valine + 2-oxoglutarate = 3-methyl-2-oxobutanoate + L-glutamate [RHEA:24813]
  L-isoleucine + 2-oxoglutarate = (S)-3-methyl-2-oxopentanoate + L-glutamate [RHEA:24801]
  L-leucine + 2-oxoglutarate = 4-methyl-2-oxopentanoate + L-glutamate [RHEA:18321]
